L-cysteine biosynthesis in Proteiniclasticum ruminis

Class: Amino-acid biosynthesis. Proteins placed by automatic annotation (unreviewed entries).

Sub-pathway: L-cysteine from L-serine
Step 1 of 2: serine O-acetyltransferase (EC 2.3.1.30). Genes: SAMN04488695_101898 (A0A1I4Z1S2)
  L-serine + acetyl-CoA = O-acetyl-L-serine + CoA [RHEA:24560]
Step 2 of 2: cysteine synthase (EC 2.5.1.47). Genes: SAMN04488695_101899 (A0A1I4Z2V3)
  O-acetyl-L-serine + hydrogen sulfide = L-cysteine + acetate [RHEA:14829]
